L-lysine biosynthesis via DAP pathway in Vibrio tapetis subsp. tapetis

Class: Amino-acid biosynthesis. Proteins placed by automatic annotation (unreviewed entries).

Sub-pathway: (S)-tetrahydrodipicolinate from L-aspartate
Step 1 of 4: aspartate kinase (EC 2.7.2.4). Genes: lysC (VTAP4600_A0105, A0A2N8Z844), lysC (VTAP4600_A2728, A0A2N8ZFM3)
  L-aspartate + ATP = 4-phospho-L-aspartate + ADP [RHEA:23776]
Step 1 of 4: aspartate kinase (EC 2.7.2.4); homoserine dehydrogenase (EC 1.1.1.3). Genes: metL (VTAP4600_A2851, A0A2N8ZFY7)
  L-aspartate + ATP = 4-phospho-L-aspartate + ADP [RHEA:23776]
  L-homoserine + NAD(+) = L-aspartate 4-semialdehyde + NADH + H(+) [RHEA:15757]
  L-homoserine + NADP(+) = L-aspartate 4-semialdehyde + NADPH + H(+) [RHEA:15761]
Step 1 of 4: aspartate kinase (EC 2.7.2.4); homoserine dehydrogenase (EC 1.1.1.3). Genes: thrA (VTAP4600_A2621, A0A2N8ZFA1)
  L-aspartate + ATP = 4-phospho-L-aspartate + ADP [RHEA:23776]
  L-homoserine + NADP(+) = L-aspartate 4-semialdehyde + NADPH + H(+) [RHEA:15761]
  L-homoserine + NAD(+) = L-aspartate 4-semialdehyde + NADH + H(+) [RHEA:15757]
Step 2 of 4: aspartate-semialdehyde dehydrogenase (EC 1.2.1.11). Genes: asd (VTAP4600_A2074, A0A2N8ZDT8), usg (VTAP4600_A2165, A0A2N8ZE06)
  L-aspartate 4-semialdehyde + phosphate + NADP(+) = 4-phospho-L-aspartate + NADPH + H(+) [RHEA:24284]
Step 3 of 4: 4-hydroxy-tetrahydrodipicolinate synthase (EC 4.3.3.7). Genes: dapA (VTAP4600_A2285, A0A2N8ZEC2)
  L-aspartate 4-semialdehyde + pyruvate = (2S,4S)-4-hydroxy-2,3,4,5-tetrahydrodipicolinate + H2O + H(+) [RHEA:34171]
Step 4 of 4: 4-hydroxy-tetrahydrodipicolinate reductase (EC 1.17.1.8). Genes: dapB (VTAP4600_A2645, A0A2N8ZFE9)
  (S)-2,3,4,5-tetrahydrodipicolinate + NAD(+) + H2O = (2S,4S)-4-hydroxy-2,3,4,5-tetrahydrodipicolinate + NADH + H(+) [RHEA:35323]
  (S)-2,3,4,5-tetrahydrodipicolinate + NADP(+) + H2O = (2S,4S)-4-hydroxy-2,3,4,5-tetrahydrodipicolinate + NADPH + H(+) [RHEA:35331]

Sub-pathway: LL-2,6-diaminopimelate from (S)-tetrahydrodipicolinate (succinylase route)
Step 1 of 3: 2,3,4,5-tetrahydropyridine-2,6-dicarboxylate N-succinyltransferase (EC 2.3.1.117). Genes: dapD (VTAP4600_A1510, A0A2N8ZC63)
  (S)-2,3,4,5-tetrahydrodipicolinate + succinyl-CoA + H2O = (S)-2-succinylamino-6-oxoheptanedioate + CoA [RHEA:17325]
Step 3 of 3: succinyl-diaminopimelate desuccinylase (EC 3.5.1.18). Genes: dapE (VTAP4600_A2281, A0A2N8ZEF0)
  N-succinyl-(2S,6S)-2,6-diaminopimelate + H2O = (2S,6S)-2,6-diaminopimelate + succinate [RHEA:22608]

Sub-pathway: DL-2,6-diaminopimelate from LL-2,6-diaminopimelate
Step 1 of 1: diaminopimelate epimerase (EC 5.1.1.7). Genes: dapF (VTAP4600_A3379, A0A2N8ZHI4)
  (2S,6S)-2,6-diaminopimelate = meso-2,6-diaminopimelate [RHEA:15393]

Sub-pathway: L-lysine from DL-2,6-diaminopimelate
Step 1 of 1: diaminopimelate decarboxylase (EC 4.1.1.20). Genes: lysA (VTAP4600_A3378, A0A2N8ZHE9)
  meso-2,6-diaminopimelate + H(+) = L-lysine + CO2 [RHEA:15101]
